Gluconeogenesis in Vulcanibacillus modesticaldus

Class: Carbohydrate biosynthesis. Proteins placed by automatic annotation (unreviewed entries).

Member: glucose-6-phosphate isomerase (EC 5.3.1.9). Genes: pgi (BHF71_09705, A0A1D2YU16)
  alpha-D-glucose 6-phosphate = beta-D-fructose 6-phosphate [RHEA:11816]
Member: triose-phosphate isomerase (EC 5.3.1.1). Genes: tpiA (BHF71_07665, A0A1D2YVL8)
  D-glyceraldehyde 3-phosphate = dihydroxyacetone phosphate [RHEA:18585]
Member: phosphoenolpyruvate carboxykinase (ATP) (EC 4.1.1.49). Genes: pckA (BHF71_07770, A0A1D2YVQ9)
  oxaloacetate + ATP = phosphoenolpyruvate + ADP + CO2 [RHEA:18617]
Member: L-serine ammonia-lyase (EC 4.3.1.17). Genes: BHF71_00075 (A0A1D2YXB4)
  L-serine = pyruvate + NH4(+) [RHEA:19169]
